Organism: Qiania dongpingensis. Proteins placed by automatic annotation (unreviewed entries).

Sub-pathway: acetyl-CoA from acetate
Step 1 of 2: acetate kinase (EC 2.7.2.1). Genes: ackA (H9Q78_13585, A0A7G9G3R3)
  acetate + ATP = acetyl phosphate + ADP [RHEA:11352]

Pathway: acetyl-CoA biosynthesis (metabolic intermediate biosynthesis) in Qiania dongpingensis.
